Organism: Mycoplasma mycoides sub capri GM12, genome GCF_000023685.1 (Mycoplasmota); 2 of 5 orthologous groups of one pathway present.

- GcvH, Glycine cleavage system protein H (lipoate-binding) (COG0509): MMCAP2_RS02315 (WP_020862773.1, 114 aa)
- Lpd, Dihydrolipoyl dehydrogenase (COG1249; EC 1.8.1.4): MMCAP2_RS01145 (WP_020863088.1, 629 aa), MMCAP2_RS02405 (WP_020862790.1, 452 aa)
  N(6)-[(R)-dihydrolipoyl]-L-lysyl-[protein] + NAD(+) = N(6)-[(R)-lipoyl]-L-lysyl-[protein] + NADH + H(+)
Not found in this genome: GcvP1 (COG0403), GcvP2 (COG1003), GcvT (COG0404)

Pathway or system: Glycine cleavage.
